EMBL GEMs Treponema saccharophilum DSM 2985: Exchange and demand reactions
Organism: Treponema saccharophilum DSM 2985
132 reactions.

Boundary reactions, extracellular space, both ways: D-Glucose; H2O; Meso-2,6-Diaminoheptanedioate; H+; 2-Phosphoglycolate; 3,4-Dihydroxybenzoate; L-Leucine; 3'-AMP; 3'-cmp; 3'-GMP; 3'-UMP; 4-Hydroxybenzoate; L-Alanine; Chloride; L-Arabinose; L Arabinitol; 4-Aminobutanoate; Acetaldehyde; Acetate; Choline; N-Acetyl-D-mannosamine; Phosphate; Ammonium; Adenine; L-Malate; D-Alanine; L-Glutamine; Glycine; L-Serine; L-Threonine; L-Arginine; Cys-Gly; Maltose; Maltotriose; Starch n=1200 repeat units (300 repeat units amylose, 900 repeat units amylopectin, corresponds to potatoe starch); Amylose (n=300 repeat units, alpha-1,4-glc); Fe3+; L-Lysine; Ornithine; L-Aspartate; Potassium; L-Proline; Methanol; Butanol; Butyrate (n-C4:0); Benzoate; Calcium; Catechol; Citrate; Magnesium; Mn2+; Co2+; Zinc; Succinate; Formate; Cold adapted KDO(2)-lipid (A); Oxalate; CO2; Cu2+; O2; L-Glutamate; Deoxyribose; D-Serine; D-Galacturonate; Ethanesulfonate; Ethanol; H2; Fe2+; Enterochelin; Fe-enterobactin; D-Fructose; Fumarate; D-Glucose 1-phosphate; Sn-Glycero-3-phosphoethanolamine; Alpha-D-Galactose 1-phosphate; D-Galactose; Beta D-Galactose; Galactitol; D-Glucuronate; Beta-1,3/1,4-glucan (Barley, n=6, Glc beta1->3,4 Glc); Beta-1,3/1,4-glucan (Barley, n=4, Glc beta1->3,4 Glc); Glycerol 3-phosphate; Glycine betaine; Glycogen (n=1500 repeat units) (glc alpha 1,4/6 glc); Glycerol; Guanine; Hydrogen sulfide; Hypoxanthine; L-Isoleucine; L-Lactate; Laminaribiose; Laminarin (n=30 repeat units, beta -1,3 glc); L-Lyxose; Mannotetraose; Melibiose; L-Methionine; L Methionine S oxide; Methanesulfonate; Nitrogen; NMN; Nitrite; Nitrate; Undecaprenyl diphosphate galactose-rhamnose-mannose-abequose-acetyl; Phthiocerol dimycocerosate A (Mtb); Propionate (n-C3:0); Putrescine; Pullulan (n=1200 repeat units, alpha-1,4 and alph-1,6 bounds); Pyruvate; Quinate; Sulfate; L-Valine; Raffinose; Urea; D-Ribose; L-Rhamnose; Shikimate; Sulfite; Sulfur; Sucrose; D-tartrate; Thymine; Toluene; Thiosulfate; Xylan (4 backbone units, 1 glcur side chain); Xylotriose; D-Xylose; Xylobiose.

Boundary reactions, cytosol, leaves the system: P-Cresol; 4-Hydroxy-benzyl alcohol; 5'-deoxyribose; (2R,4S)-2-methyl-2,3,3,4-tetrahydroxytetrahydrofuran; Siroheme.